Organism: Enterobius vermicularis. Proteins placed by automatic annotation (unreviewed entries).

Member. Genes: EVEC_LOCUS8362 (A0A0N4VE27)
  N-(9Z-octadecenoyl)-sphing-4-enine + UDP-alpha-D-xylose = beta-D-xylosyl-(1<->1')-N-(9Z-octadecenoyl)-sphing-4-enine + UDP + H(+) [RHEA:70247]
  UDP-alpha-D-xylose + an N-acylsphing-4-enine = a beta-D-xylosyl-(1<->1')-N-acylsphing-4-enine + UDP + H(+) [RHEA:70243]
Other members. Genes: EVEC_LOCUS8346 (A0A0N4VE12), EVEC_LOCUS11506 (A0A0N4VMW0)

Pathway: sphingolipid metabolism (lipid metabolism) in Enterobius vermicularis.
